# Chloroalkane and chloroalkene degradation - Chryseobacterium fluminis
KEGG pathway cflu00625
Organism: Chryseobacterium fluminis (Prokaryotes > Bacteria > Bacteroidota > Chryseobacterium)
The steps and any description are KEGG's general ones. This genome's genes are matched to them by orthology.
Class: Metabolism > Xenobiotics biodegradation and metabolism

Reactions:
  trans-3-Chloro-2-propene-1-ol => trans-3-Chloroallyl aldehyde. trans-3-Chloro-2-propene-1-ol + NAD+ <=> trans-3-Chloroallyl aldehyde + NADH + H+ (R05233, EC 1.1.1.1). Catalysed by S-(hydroxymethyl)glutathione dehydrogenase / alcohol dehydrogenase: ODZ84_06550; alcohol dehydrogenase, propanol-preferring: adhP (ODZ84_08200).
  cis-3-Chloro-2-propene-1-ol => cis-3-Chloroallyl aldehyde. cis-3-Chloro-2-propene-1-ol + NAD+ <=> cis-3-Chloroallyl aldehyde + NADH + H+ (R05234, EC 1.1.1.1). Catalysed by S-(hydroxymethyl)glutathione dehydrogenase / alcohol dehydrogenase: ODZ84_06550; alcohol dehydrogenase, propanol-preferring: adhP.
